CTP biosynthesis via de novo pathway in Deinococcus detaillensis

Class: Pyrimidine metabolism. Proteins placed by automatic annotation (unreviewed entries).

Sub-pathway: UDP from UMP (UMPK route)
Step 1 of 1: UMP kinase (EC 2.7.4.22). Genes: pyrH (FNU79_08895, A0A553V087)
  UMP + ATP = UDP + ADP [RHEA:24400]

Sub-pathway: CTP from UDP
Step 2 of 2: CTP synthase (glutamine hydrolyzing) (EC 6.3.4.2). Genes: pyrG (FNU79_08935, A0A553V0A8)
  UTP + L-glutamine + ATP + H2O = CTP + L-glutamate + ADP + phosphate + 2 H(+) [RHEA:26426]
  UTP + NH4(+) + ATP = CTP + ADP + phosphate + 2 H(+) [RHEA:16597]
  L-glutamine + H2O = L-glutamate + NH4(+) [RHEA:15889]
